# Cysteine and methionine metabolism - Silvanigrella aquatica
KEGG pathway saqi00270
Organism: Silvanigrella aquatica (Prokaryotes > Bacteria > Bdellovibrionota > Silvanigrella)
The steps and any description are KEGG's general ones. This genome's genes are matched to them by orthology.
Class: Metabolism > Amino acid metabolism

Cysteine and methionine are sulfur-containing amino acids. Cysteine is synthesized from serine through different pathways in different organism groups. In bacteria and plants, cysteine is converted from serine (via acetylserine) by transfer of hydrogen sulfide. In animals, methionine-derived homocysteine is used as sulfur source and its condensation product with serine (cystathionine) is converted to cysteine. Cysteine is metabolized to pyruvate in multiple routes. Methionine is an essential amino acid, which animals cannot synthesize. In bacteria and plants, methionine is synthesized from aspartate. S-Adenosylmethionine (SAM), synthesized from methionine and ATP, is a methyl group donor in many important transfer reactions including DNA methylation for regulation of gene expression. SAM may also be used to regenerate methionine in the methionine salvage pathway.

Methionine salvage pathway (module M00034, partly present):
1) L-Methionine => S-Adenosyl-L-methionine. Orthophosphate + Diphosphate + S-Adenosyl-L-methionine <=> ATP + L-Methionine + H2O (R00177, EC 2.5.1.6). Catalysed by S-adenosylmethionine synthetase: AXG55_00760.
2) S-Adenosyl-L-methionine => S-Adenosylmethioninamine. S-Adenosyl-L-methionine + H+ <=> S-Adenosylmethioninamine + CO2 (R00178, EC 4.1.1.50). Catalysed by S-adenosylmethionine decarboxylase: AXG55_09330.
3) S-Adenosylmethioninamine => 5'-Methylthioadenosine. S-Adenosylmethioninamine + Putrescine <=> 5'-Methylthioadenosine + Spermidine (R01920, EC 2.5.1.16). Catalysed by spermidine synthase: AXG55_02285, AXG55_05045, AXG55_05175.
4) 5'-Methylthioadenosine => 5-Methylthio-D-ribose. Reaction R01401. No gene is listed for this step.
5) 5-Methylthio-D-ribose => S-Methyl-5-thio-D-ribose 1-phosphate. Reaction R04143. No gene is listed for this step.
* Alternative to steps 4-5: 5'-Methylthioadenosine => S-Methyl-5-thio-D-ribose 1-phosphate. 5'-Methylthioadenosine + Orthophosphate <=> Adenine + S-Methyl-5-thio-D-ribose 1-phosphate (R01402, EC 2.4.2.28). Catalysed by 5'-methylthioadenosine phosphorylase: AXG55_03445.
6) S-Methyl-5-thio-D-ribose 1-phosphate <=> S-Methyl-5-thio-D-ribulose 1-phosphate (R04420, EC 5.3.1.23). Catalysed by methylthioribose-1-phosphate isomerase: AXG55_03440.
7) S-Methyl-5-thio-D-ribulose 1-phosphate => 2,3-Diketo-5-methylthiopentyl-1-phosphate. S-Methyl-5-thio-D-ribulose 1-phosphate <=> 2,3-Diketo-5-methylthiopentyl-1-phosphate + H2O (R07392, EC 4.2.1.109). Catalysed by methylthioribulose-1-phosphate dehydratase: AXG55_03430.
8) 2,3-Diketo-5-methylthiopentyl-1-phosphate <=> 2-Hydroxy-3-keto-5-methylthiopentenyl-1-phosphate (R07393, EC 5.3.2.5). Catalysed by 2,3-diketo-5-methylthiopentyl-1-phosphate enolase: AXG55_03435.
9) 2-Hydroxy-3-keto-5-methylthiopentenyl-1-phosphate => 1,2-Dihydroxy-5-(methylthio)pent-1-en-3-one. Reaction R07394. No gene is listed for this step.
10) 1,2-Dihydroxy-5-(methylthio)pent-1-en-3-one => 4-Methylthio-2-oxobutanoic acid. Reaction R07364. No gene is listed for this step.
11) 4-Methylthio-2-oxobutanoic acid => L-Methionine. Reaction R07396 or R12507. No gene is listed for this step.

Methionine biosynthesis, aspartate => homoserine => methionine (module M00017, partly present):
1) L-Aspartate => 4-Phospho-L-aspartate. ATP + L-Aspartate <=> ADP + 4-Phospho-L-aspartate (R00480, EC 2.7.2.4). Catalysed by aspartate kinase: AXG55_12160, AXG55_12405; bifunctional aspartokinase / homoserine dehydrogenase 1: AXG55_07200.
2) 4-Phospho-L-aspartate => L-Aspartate 4-semialdehyde. L-Aspartate 4-semialdehyde + Orthophosphate + NADP+ <=> 4-Phospho-L-aspartate + NADPH + H+ (R02291, EC 1.2.1.11). Catalysed by aspartate-semialdehyde dehydrogenase: AXG55_09465.
3) L-Aspartate 4-semialdehyde <=> L-Homoserine. L-Homoserine + NAD+ <=> L-Aspartate 4-semialdehyde + NADH + H+ (R01773, EC 1.1.1.3). Catalysed by bifunctional aspartokinase / homoserine dehydrogenase 1: AXG55_07200. Alternatively: L-Homoserine + NADP+ <=> L-Aspartate 4-semialdehyde + NADPH + H+ (R01775, EC 1.1.1.3). Catalysed by bifunctional aspartokinase / homoserine dehydrogenase 1: AXG55_07200.
4) L-Homoserine <=> O-Succinyl-L-homoserine. Reaction R01777. No gene is listed for this step.
5) O-Succinyl-L-homoserine => L-Cystathionine. Reaction R03260. No gene is listed for this step.
6) From the product of step 3: L-Homoserine => O-Phospho-L-homoserine. ATP + L-Homoserine <=> ADP + O-Phospho-L-homoserine (R01771, EC 2.7.1.39). Catalysed by homoserine kinase: AXG55_07205.
7) O-Phospho-L-homoserine => L-Cystathionine. Reaction R13363. No gene is listed for this step.
8) L-Cystathionine => L-Homocysteine. L-Cystathionine + H2O <=> L-Homocysteine + Ammonia + Pyruvate (R01286, EC 4.4.1.13). Catalysed by cysteine-S-conjugate beta-lyase: AXG55_01115.
9) L-Homocysteine => L-Methionine. 5-Methyltetrahydrofolate + L-Homocysteine <=> Tetrahydrofolate + L-Methionine (R00946, EC 2.1.1.13). Catalysed by 5-methyltetrahydrofolate--homocysteine methyltransferase: AXG55_05300; methionine synthase / methylenetetrahydrofolate reductase (NADH): AXG55_05310. Alternatively: 5-Methyltetrahydropteroyltri-L-glutamate + L-Homocysteine <=> Tetrahydropteroyltri-L-glutamate + L-Methionine (R04405, EC 2.1.1.14). Catalysed by 5-methyltetrahydropteroyltriglutamate--homocysteine methyltransferase: AXG55_13025.

Methionine degradation (module M00035, partly present):
1) L-Methionine => S-Adenosyl-L-methionine. Reaction R00177 (AXG55_00760), as in step 1 of module M00034.
2) S-Adenosyl-L-methionine => S-Adenosyl-L-homocysteine. S-Adenosyl-L-methionine + DNA cytosine <=> S-Adenosyl-L-homocysteine + 5-Methylcytosine in DNA (R04858, EC 2.1.1.37). Catalysed by DNA (cytosine-5)-methyltransferase 1: AXG55_13635.
3) S-Adenosyl-L-homocysteine => L-Homocysteine. S-Adenosyl-L-homocysteine + H2O <=> Adenosine + L-Homocysteine (R00192, EC 3.13.2.1). Catalysed by adenosylhomocysteinase: AXG55_13590.
4) L-Serine + L-Homocysteine => L-Cystathionine. Reaction R01290. No gene is listed for this step.

Further reactions:
* L-Cystathionine <=> L-Cysteine. L-Cystathionine + H2O <=> L-Cysteine + Ammonia + 2-Oxobutanoate (R01001, EC 4.4.1.1). Catalysed by cystathionine gamma-lyase: AXG55_13415.
* O-Acetyl-L-serine + Hydrogen sulfide => L-Cysteine. O-Acetyl-L-serine + Hydrogen sulfide <=> L-Cysteine + Acetate (R00897, EC 2.5.1.47). Catalysed by cysteine synthase: AXG55_11805.
* 5'-Methylthioadenosine => 5'-S-Methyl-5'-thioinosine. 5'-Methylthioadenosine + H2O <=> 5'-S-Methyl-5'-thioinosine + Ammonia (R09660, EC 3.5.4.31). Catalysed by 5-methylthioadenosine/S-adenosylhomocysteine deaminase: AXG55_01275.
* S-Inosyl-L-homocysteine => S-Adenosyl-L-homocysteine. S-Adenosyl-L-homocysteine + H2O <=> S-Inosyl-L-homocysteine + Ammonia (R00193, EC 3.5.4.28). Catalysed by 5-methylthioadenosine/S-adenosylhomocysteine deaminase: AXG55_01275.
* 2-Oxobutanoate <=> (S)-2-Aminobutanoate. (S)-2-Aminobutanoate + 2-Oxoglutarate <=> 2-Oxobutanoate + L-Glutamate (R10991, EC 2.6.1.42). Catalysed by branched-chain amino acid aminotransferase: AXG55_02795, AXG55_05640.
* (S)-2-Aminobutanoate => gamma-L-Glutamyl-L-2-aminobutyrate. ATP + L-Glutamate + (S)-2-Aminobutanoate <=> ADP + Orthophosphate + gamma-L-Glutamyl-L-2-aminobutyrate (R10993, EC 6.3.2.2). Catalysed by glutamate---cysteine ligase: AXG55_07970.
* gamma-L-Glutamyl-L-2-aminobutyrate => Ophthalmate. ATP + gamma-L-Glutamyl-L-2-aminobutyrate + Glycine <=> ADP + Orthophosphate + Ophthalmate (R10994, EC 6.3.2.3). Catalysed by glutathione synthase: AXG55_12955.
* L-Cysteine <=> Pyruvate. L-Cysteine + H2O <=> Hydrogen sulfide + Pyruvate + Ammonia (R00782, EC 4.4.1.1, 4.4.1.13). Catalysed by cystathionine gamma-lyase: AXG55_13415; cysteine-S-conjugate beta-lyase: AXG55_01115.
* 3-Sulfino-L-alanine => 3-Sulfinylpyruvate. 3-Sulfino-L-alanine + 2-Oxoglutarate <=> 3-Sulfinylpyruvate + L-Glutamate (R02619, EC 2.6.1.1). Catalysed by aspartate aminotransferase: AXG55_11010; aspartate aminotransferase: AXG55_09690.
* L-Cysteine <=> Mercaptopyruvate. L-Cysteine + 2-Oxoglutarate <=> Mercaptopyruvate + Glutamate (R00896, EC 2.6.1.1). Catalysed by aspartate aminotransferase: AXG55_11010; aspartate aminotransferase: AXG55_09690.
* L-Cysteate <=> 3-Sulfopyruvate. L-Cysteate + 2-Oxoglutarate <=> 3-Sulfopyruvate + L-Glutamate (R02433, EC 2.6.1.1). Catalysed by aspartate aminotransferase: AXG55_11010; aspartate aminotransferase: AXG55_09690.
* L-Cystine => Thiocysteine. L-Cystine + H2O <=> Pyruvate + Ammonia + Thiocysteine (R02408, EC 4.4.1.1, 4.4.1.13). Catalysed by cystathionine gamma-lyase: AXG55_13415; cysteine-S-conjugate beta-lyase: AXG55_01115.
* O-Phospho-L-serine <=> 3-Phosphonooxypyruvate. O-Phospho-L-serine + 2-Oxoglutarate <=> 3-Phosphonooxypyruvate + L-Glutamate (R04173, EC 2.6.1.52). Catalysed by phosphoserine aminotransferase: AXG55_12810.
* 3-Phosphonooxypyruvate <=> 3-Phospho-D-glycerate. 3-Phospho-D-glycerate + NAD+ <=> 3-Phosphonooxypyruvate + NADH + H+ (R01513, EC 1.1.1.95). Catalysed by D-3-phosphoglycerate dehydrogenase / 2-oxoglutarate reductase: AXG55_05930.
* O-Phospho-L-serine => L-Cysteine. O-Phospho-L-serine + Hydrogen sulfide <=> L-Cysteine + Orthophosphate (R07274, EC 2.5.1.47). Catalysed by cysteine synthase: AXG55_11805.
* 1-Aminocyclopropane-1-carboxylate => 2-Oxobutanoate. 1-Aminocyclopropane-1-carboxylate + H2O <=> 2-Oxobutanoate + Ammonia (R00997, EC 3.5.99.7). Catalysed by 1-aminocyclopropane-1-carboxylate deaminase: AXG55_03355.
* L-Methionine S-oxide => L-Methionine. L-Methionine + Thioredoxin disulfide + H2O <=> L-Methionine S-oxide + Thioredoxin (R02025, EC 1.8.4.14). Catalysed by L-methionine (R)-S-oxide reductase: AXG55_06055.
* (2R)-3-Sulfolactate <=> 3-Sulfopyruvate. (2R)-3-Sulfolactate + NAD+ <=> 3-Sulfopyruvate + NADH + H+ (R07136, EC 1.1.1.37). Catalysed by malate dehydrogenase: AXG55_05235.

Compounds on the reference map, across all species:
S-Adenosyl-L-methionine; S-Adenosyl-L-homocysteine; Pyruvate; L-Alanine; L-Aspartate; Glutathione; Sulfate; L-Serine; L-Methionine; Sulfite; L-Cysteine; 2-Oxobutanoate; L-Homocysteine; 5'-Methylthioadenosine; 3-Phospho-D-glycerate; L-Homoserine; Hydrogen sulfide; Methanethiol; L-Aspartate 4-semialdehyde; L-Cystine; L-Cysteate; 3-Sulfino-L-alanine; D-Cysteine; Mercaptopyruvate; O-Acetyl-L-serine; O-Phospho-L-serine; O-Acetyl-L-homoserine; O-Succinyl-L-homoserine; S-Adenosylmethioninamine; 4-Methylthio-2-oxobutanoic acid; 1-Aminocyclopropane-1-carboxylate; L-Homocystine; Thiocysteine; Dehydroalanine; L-Cystathionine; (S)-2-Aminobutanoate; L-Methionine S-oxide; 4-Phospho-L-aspartate; 5-Methylthio-D-ribose; N-Formylmethionine; 3-Phosphonooxypyruvate; S-Inosyl-L-homocysteine; S-Ribosyl-L-homocysteine; S-Methyl-5-thio-D-ribose 1-phosphate; S-Methyl-5-thio-D-ribulose 1-phosphate; Nicotianamine; Aminoacyl-L-methionine; S-Glutathionyl-L-cysteine; 3-Sulfinylpyruvate; 3-Sulfopyruvate; 3-Mercaptolactate; S-Sulfo-L-cysteine; Ethylene; 3-(Methylthio)propanoate; Sulfur dioxide; 1-Deoxy-D-xylulose 5-phosphate; HSO3-; (S)-3-Sulfolactate; (2R)-3-Sulfolactate; 1,2-Dihydroxy-5-(methylthio)pent-1-en-3-one; 2,3-Diketo-5-methylthiopentyl-1-phosphate; 2-Hydroxy-3-keto-5-methylthiopentenyl-1-phosphate; N-Acyl-L-homoserine lactone; 5'-S-Methyl-5'-thioinosine; gamma-L-Glutamyl-L-2-aminobutyrate; Ophthalmate; S-Methyl-1-thio-D-xylulose 5-phosphate

Related pathways:
* Glycolysis / Gluconeogenesis; Alanine, aspartate and glutamate metabolism; Glycine, serine and threonine metabolism; Valine, leucine and isoleucine biosynthesis; Taurine and hypotaurine metabolism; Glutathione metabolism; Pyruvate metabolism; Propanoate metabolism; Pantothenate and CoA biosynthesis; Terpenoid backbone biosynthesis; Sulfur metabolism
